5-phospho-alpha-D-ribose 1-diphosphate biosynthesis in Microbacterium mangrovi

Class: Metabolic intermediate biosynthesis. Proteins placed by automatic annotation (unreviewed entries).

Sub-pathway: 5-phospho-alpha-D-ribose 1-diphosphate from D-ribose 5-phosphate (route I)
Step 1 of 1: ribose-phosphate diphosphokinase (EC 2.7.6.1). Genes: prs (LK09_05835, A0A0B2AAB0)
  D-ribose 5-phosphate + ATP = 5-phospho-alpha-D-ribose 1-diphosphate + AMP + H(+) [RHEA:15609]
